Chorismate biosynthesis in Bradyrhizobium rifense

Class: Metabolic intermediate biosynthesis. Proteins placed by automatic annotation (unreviewed entries).

Sub-pathway: chorismate from D-erythrose 4-phosphate and phosphoenolpyruvate
Step 1 of 7: 3-deoxy-7-phosphoheptulonate synthase (EC 2.5.1.54). Genes: FXB40_44660 (A0A5D3JWL1)
  D-erythrose 4-phosphate + phosphoenolpyruvate + H2O = 7-phospho-2-dehydro-3-deoxy-D-arabino-heptonate + phosphate [RHEA:14717]
Step 2 of 7: 3-dehydroquinate synthase (EC 4.2.3.4). Genes: aroB (FXB40_28280, A0A5D3K7Z1)
  7-phospho-2-dehydro-3-deoxy-D-arabino-heptonate = 3-dehydroquinate + phosphate [RHEA:21968]
Step 3 of 7: 3-dehydroquinate dehydratase (EC 4.2.1.10). Genes: aroQ (FXB40_01400, A0A5D3KPI3), aroQ (FXB40_00430, A0A5D3L1V2)
  3-dehydroquinate = 3-dehydroshikimate + H2O [RHEA:21096]
Step 4 of 7: shikimate dehydrogenase (NADP(+)) (EC 1.1.1.25). Genes: aroE (FXB40_38010, A0A5D3K074), aroE (FXB40_29475, A0A5D3K610), aroE (FXB40_21420, A0A5D3KNK9)
  shikimate + NADP(+) = 3-dehydroshikimate + NADPH + H(+) [RHEA:17737]
Step 5 of 7: shikimate kinase (EC 2.7.1.71). Genes: aroK (FXB40_28285, A0A5D3KBX2), aroK (FXB40_37925, A0A5D3KCX5)
  shikimate + ATP = 3-phosphoshikimate + ADP + H(+) [RHEA:13121]
Step 6 of 7: 3-phosphoshikimate 1-carboxyvinyltransferase (EC 2.5.1.19). Genes: aroA (FXB40_17505, A0A5D3KDK8)
  3-phosphoshikimate + phosphoenolpyruvate = 5-O-(1-carboxyvinyl)-3-phosphoshikimate + phosphate [RHEA:21256]
Step 7 of 7: chorismate synthase (EC 4.2.3.5). Genes: aroC (FXB40_39790, A0A5D3JZM5)
  5-O-(1-carboxyvinyl)-3-phosphoshikimate = chorismate + phosphate [RHEA:21020]
